Organism: Mus musculus (translated from human by orthology)
Evidence: text mining, prediction, high-throughput screens or automatic expansion of pathway diagrams; not curated as such by hand

Text-mined or predicted regulation:
Foxa1 (Hepatocyte nuclear factor 3-alpha) regulates transcription of [this gene product] [PAZAR, DoRothEA confidence D; PMID 21572391]
Transcription factors without a cited paper, each regulates transcription of [this gene product]: Ahr, Eomes, Etv6, Nanog, Ncoa1, Ncoa2, Ncoa3, Pou5f1, Smad3, Zfp273, Zfp457, Zfp58, Zfp595, Zfp708, Zfp738, Zfp85, Znf728 [ReMap, DoRothEA confidence D]; Ctcf, Fos, Gata3, Hnf4a, Mitf, Prdm14, Sox2, Tal1, Tfap2c [PAZAR, DoRothEA confidence D]

Target: Synpr
Identifier: Q8BGN8
Protein name: Synaptoporin